glyoxylate cycle

Organism: Zea mays CML322
Source: MaizeGDB_E2P2_CML322 E2P2 pathway table (computationally predicted pathway/genome database)

Steps:
1. acetyl-CoA + H2O + oxaloacetate => citrate + coenzyme A + H+ (EC 2.3.3.3, 2.3.3.16, 2.3.3.1; CITSYN-RXN)
   enzyme: citrate (Re)-synthase, encoded by Zm00025ab214110, Zm00025ab214130, Zm00025ab245610, Zm00025ab248800
   follows step 6
2. citrate <=> cis-aconitate + H2O (EC 4.2.1.3; ACONITATEDEHYDR-RXN)
   no enzyme is linked to this step in the database
3. cis-aconitate + H2O <=> D-threo-isocitrate (EC 4.2.1.3; ACONITATEHYDR-RXN)
   no enzyme is linked to this step in the database
4. D-threo-isocitrate => glyoxylate + succinate (EC 4.1.3.1; ISOCIT-CLEAV-RXN)
   enzyme: isocitrate lyase, encoded by Zm00025ab335420
5. acetyl-CoA + H2O + glyoxylate => H+ + (S)-malate + coenzyme A (EC 2.3.3.9; MALSYN-RXN)
   enzyme: malate synthase, encoded by Zm00025ab081360
6. (S)-malate + NAD+ <=> oxaloacetate + NADH + H+ (EC 1.1.1.37; MALATE-DEH-RXN)
   enzyme: (S)-malate dehydrogenase (NAD(+), oxaloacetate-forming), encoded by Zm00025ab042860, Zm00025ab047620, Zm00025ab060850, Zm00025ab076530, Zm00025ab138950, Zm00025ab160610, Zm00025ab164110, Zm00025ab186190, Zm00025ab195520, Zm00025ab200740, Zm00025ab200750, Zm00025ab230250, Zm00025ab272660, Zm00025ab281800, Zm00025ab307670, Zm00025ab315500, Zm00025ab340720, Zm00025ab357030

Genes (24): Zm00025ab214110, Zm00025ab214130, Zm00025ab245610, Zm00025ab248800, Zm00025ab335420, Zm00025ab081360, Zm00025ab042860, Zm00025ab047620, Zm00025ab060850, Zm00025ab076530, Zm00025ab138950, Zm00025ab160610, Zm00025ab164110, Zm00025ab186190, Zm00025ab195520, Zm00025ab200740, Zm00025ab200750, Zm00025ab230250, Zm00025ab272660, Zm00025ab281800, Zm00025ab307670, Zm00025ab315500, Zm00025ab340720, Zm00025ab357030

Identifier: GLYOXYLATE-BYPASS
Synonyms: glyoxylate bypass; glyoxylate shunt
Pathway class: Generation of Precursor Metabolites and Energy
Part of: superpathway of glyoxylate cycle and fatty acid degradation
Linked pathways: acetyl-CoA -> pyruvate decarboxylation to acetyl CoA; succinate -> Biosynthesis
Evidence in the reference record: experimental

Summary (from the reference record of this pathway):
General Information: The glyoxylate cycle is involved primarily in the conversion of lipids into carbohydrates, which occurs in germinating oil seeds (for an overview, see superpathway of glyoxylate cycle and fatty acid degradation). This pathway is essentially a modified version of the TCA cycle (see TCA cycle II (plants and fungi)) that bypasses those steps in the cycle that lead to a loss of CO2. This pathway uses a two-step bypass (compared to the TCA cycle), which converts D-isocitrate to form succinate and (S)-malate via the formation of glyoxylate. The two enzymes responsible for this bypass are isocitrate lyase (EC 4.1.3.1) and malate synthase (EC 2.3.3.9).
